Candidatus Nardonella dryophthoridicola NardRF

Carbohydrate-active enzymes of this genome, by CAZy family (locus or protein name [GenBank protein]).
Taxonomy ID: 1971485
Lineage: cellular organisms; Bacteria; Pseudomonadati; Pseudomonadota; Gammaproteobacteria; Gammaproteobacteria incertae sedis; Candidatus Nardonella
Glycoside Hydrolases (GH) in 1 proteins; GlycosylTransferases (GT) in 3 proteins

GH23
  JRY34_00015 [QTJ62888.1]
GT28
  JRY34_00245 [QTJ62927.1]
GT51
  JRY34_00835 [QTJ62830.1]
GT119
  JRY34_00625 (RodA) [QTJ62797.1]